# Protein homeostasis > ubiquitin-proteasome system > N-degron pathways > Pro/N-degron pathway > GID ubiquitination complex > component GID9

Organism: Musa acuminata
Source: MapMan bin assignment (PLAZA 5.0)

Genes assigned to this bin (2):
- Ma03_g24070
- Ma08_g07390

Identifier: 19.2.1.3.1.9
Parent bin: Protein homeostasis > ubiquitin-proteasome system > N-degron pathways > Pro/N-degron pathway > GID ubiquitination complex
